N-acetylneuraminate degradation in Panurus biarmicus

Class: Amino-sugar metabolism. Proteins placed by automatic annotation (unreviewed entries).

Sub-pathway: D-fructose 6-phosphate from N-acetylneuraminate
Step 4 of 5: N-acetylglucosamine-6-phosphate deacetylase (EC 3.5.1.25). Genes: Amdhd2 (PANBIA_R04376, A0A7K6M099)
  N-acetyl-D-glucosamine 6-phosphate + H2O = D-glucosamine 6-phosphate + acetate [RHEA:22936]
